superpathway of L-lysine, L-threonine and L-methionine biosynthesis II

Organism: Brassica oleracea var. oleracea
Source: Boleracea_oleraceaCyc enzyme list, placed on PMN pathways by enzyme name (computationally predicted pathway/genome database)

Identifier: PWY-724
Pathway class: Amino Acid Biosynthesis
Sub-pathways: L-lysine biosynthesis VI; L-homoserine biosynthesis; L-methionine biosynthesis II (plants); L-threonine biosynthesis
Evidence in the reference record: computational

Summary (from the reference record of this pathway):
Summary from MetaCyc: Unlike the microbial aspartate superpathway where O-succinyl-homoserine is the intermediate for methionine biosynthesis from homoserine whereas O-phospho-homoserine is the intermediate for threonine biosynthesis (see superpathway of L-lysine, L-threonine and L-methionine biosynthesis I), plants utilize O-phospho-homoserine for the synthesis of both methionine and threonine. Thus in the plant aspartate superpathway O-phospho-homoserine is the branching point for methione and threonine biosynthesis, whereas in the microbial super pathway homoserine is the branching point.

Steps:
[L-homoserine biosynthesis]
1. L-aspartate + ATP => L-aspartyl-4-phosphate + ADP (EC 2.7.2.4; ASPARTATEKIN-RXN)
   enzyme: aspartate kinase, encoded by Bo3g009590, Bo3g009580, Bo1g021950, Bo5g070700, Bo9g167860, Bo2g011180, Bo2g041340, Bo1g021970, Bo5g065830
2. L-aspartyl-4-phosphate + NADPH + H+ <=> L-aspartate 4-semialdehyde + phosphate + NADP+ (EC 1.2.1.11; ASPARTATE-SEMIALDEHYDE-DEHYDROGENASE-RXN)
   enzyme: aspartate-semialdehyde dehydrogenase, encoded by Bo8g106540, Bo8g063700, Bo5g020090
3. L-aspartate 4-semialdehyde + NAD(P)H + H+ => L-homoserine + NAD(P)+ (EC 1.1.1.3; HOMOSERDEHYDROG-RXN)
   enzyme: homoserine dehydrogenase, encoded by Bo1g021950, Bo9g150080, Bo1g021970, Bo5g065830
[L-methionine biosynthesis II (plants)]
4. L-homoserine + ATP => H+ + O-phospho-L-homoserine + ADP (EC 2.7.1.39; HOMOSERKIN-RXN)
   enzyme: homoserine kinase, encoded by Bo9g024410, Bo7g014700, Bo3g092290, Bo7g078370
5. L-cysteine + O-phospho-L-homoserine => L-cystathionine + phosphate (EC 2.5.1.48; CYSPH-RXN)
   no enzyme is linked to this step in the database
6. L-cystathionine => 2-aminoprop-2-enoate + L-homocysteine (EC 4.4.1.8; RXN-15131)
   no enzyme is linked to this step in the database
7. 2-aminoprop-2-enoate => 2-iminopropanoate (RXN-15124; spontaneous)
8. 2-iminopropanoate + H2O => pyruvate + ammonium (EC 3.5.99.10; RXN-15127; spontaneous)
   enzyme: 2-iminopropanoate deaminase, encoded by Bo1g108930, Bo1g108910, Bo1g108900, Bo5g109710
9. 5-methyltetrahydropteroyl tri-L-glutamate + L-homocysteine => tetrahydropteroyl tri-L-glutamate + L-methionine (EC 2.1.1.14; HOMOCYSMET-RXN)
   enzyme: cobalamin-independent homocysteine transmethylase, encoded by Bo3g012860, Bo9g150140, Bo5g148720, Bo01425s010, Bo9g159630, Bo3g057170, Bo3g015480, Bo2g014090
   follows step 6
[L-lysine biosynthesis VI]
10. pyruvate + L-aspartate 4-semialdehyde => (2S,4S)-4-hydroxy-2,3,4,5-tetrahydrodipicolinate + H2O + H+ (EC 4.3.3.7; DIHYDRODIPICSYN-RXN)
   enzyme: 4-hydroxy-tetrahydrodipicolinate synthase, encoded by Bo8g095580, Bo4g103600, Bo4g195550, Bo4g024650
   follows step 2
11. (2S,4S)-4-hydroxy-2,3,4,5-tetrahydrodipicolinate + NAD(P)H + H+ => (S)-2,3,4,5-tetrahydrodipicolinate + NAD(P)+ + H2O (EC 1.17.1.8; RXN-14014)
   enzyme: 4-hydroxy-tetrahydrodipicolinate reductase, encoded by Bo3g023390, Bo4g194770, Bo3g037050
12. (S)-2,3,4,5-tetrahydrodipicolinate + L-glutamate + H2O + H+ <=> L,L-diaminopimelate + 2-oxoglutarate (EC 2.6.1.83; RXN-7737)
   enzyme: L,L-diaminopimelate aminotransferase, encoded by Bo3g170540, Bo1g007930, Bo3g087210
13. L,L-diaminopimelate => meso-diaminopimelate (EC 5.1.1.7; DIAMINOPIMEPIM-RXN)
   enzyme: diaminopimelate epimerase, encoded by Bo6g067570, Bo4g030580, Bo8g082960
14. meso-diaminopimelate + H+ => L-lysine + CO2 (EC 4.1.1.20; DIAMINOPIMDECARB-RXN)
   enzyme: diaminopimelate decarboxylase, encoded by Bo3g007320, Bo9g169810
[L-threonine biosynthesis]
15. O-phospho-L-homoserine + H2O => phosphate + L-threonine (EC 4.2.3.1; THRESYN-RXN)
   enzyme: threonine synthase, encoded by Bo9g027620, Bo6g119490, Bo2g079040, Bo3g175960, Bo1g014910
   follows step 4

Genes (49): Bo3g009590, Bo3g009580, Bo1g021950, Bo5g070700, Bo9g167860, Bo2g011180, Bo2g041340, Bo1g021970, Bo5g065830, Bo8g106540, Bo8g063700, Bo5g020090, Bo9g150080, Bo9g024410, Bo7g014700, Bo3g092290, Bo7g078370, Bo1g108930, Bo1g108910, Bo1g108900, Bo5g109710, Bo3g012860, Bo9g150140, Bo5g148720, Bo01425s010, Bo9g159630, Bo3g057170, Bo3g015480, Bo2g014090, Bo8g095580, Bo4g103600, Bo4g195550, Bo4g024650, Bo3g023390, Bo4g194770, Bo3g037050, Bo3g170540, Bo1g007930, Bo3g087210, Bo6g067570, Bo4g030580, Bo8g082960, Bo3g007320, Bo9g169810, Bo9g027620, Bo6g119490, Bo2g079040, Bo3g175960, Bo1g014910
